Organism: Desulfobulbus propionicus DSM 2032. Proteins placed by automatic annotation (unreviewed entries).

Sub-pathway: (S)-dihydroorotate from bicarbonate
Step 1 of 3: carbamoyl-phosphate synthase (glutamine-hydrolyzing) (EC 6.3.5.5); glutaminase (EC 3.5.1.2). Genes: carA (Despr_0928, A0A7U3YKL1)
  hydrogencarbonate + L-glutamine + 2 ATP + H2O = carbamoyl phosphate + L-glutamate + 2 ADP + phosphate + 2 H(+) [RHEA:18633]
  L-glutamine + H2O = L-glutamate + NH4(+) [RHEA:15889]
Step 1 of 3: carbamoyl-phosphate synthase (glutamine-hydrolyzing) (EC 6.3.5.5); carbamoyl-phosphate synthase (ammonia) (EC 6.3.4.16). Genes: carB (Despr_0929, A0A7U3YKK5), carB (Despr_3296, A0A7U3YPZ1)
  hydrogencarbonate + L-glutamine + 2 ATP + H2O = carbamoyl phosphate + L-glutamate + 2 ADP + phosphate + 2 H(+) [RHEA:18633]
  hydrogencarbonate + NH4(+) + 2 ATP = carbamoyl phosphate + 2 ADP + phosphate + 2 H(+) [RHEA:18029]
Step 2 of 3: aspartate carbamoyltransferase (EC 2.1.3.2). Genes: pyrB (Despr_3156, A0A7U4DQN1)
  carbamoyl phosphate + L-aspartate = N-carbamoyl-L-aspartate + phosphate + H(+) [RHEA:20013]
Step 3 of 3: dihydroorotase (EC 3.5.2.3). Genes: pyrC (Despr_2996, A0A7U3YPH7), pyrC (Despr_3155, A0A7U3YPZ4)
  (S)-dihydroorotate + H2O = N-carbamoyl-L-aspartate + H(+) [RHEA:24296]

Sub-pathway: UMP from orotate
Step 1 of 2: orotate phosphoribosyltransferase (EC 2.4.2.10). Genes: pyrE (Despr_1318, A0A7U4DNY2)
  orotidine 5'-phosphate + diphosphate = orotate + 5-phospho-alpha-D-ribose 1-diphosphate [RHEA:10380]
Step 2 of 2: orotidine-5'-phosphate decarboxylase (EC 4.1.1.23). Genes: pyrF (Despr_0593, A0A7U3YJY6), pyrF (Despr_1728, A0A7U3YM04)
  orotidine 5'-phosphate + H(+) = UMP + CO2 [RHEA:11596]

Not placed at a step:
Member. Genes: pyrD (Despr_0292, A0A7U3YJD2)
  (S)-dihydroorotate + A = orotate + AH2 [RHEA:18073]
Other members. Genes: pyrK (Despr_0293, A0A7U4DMX7)

Pathway: UMP biosynthesis via de novo pathway (pyrimidine metabolism) in Desulfobulbus propionicus DSM 2032.
